A KEGG organism pathway
Organism: Marinimicrobium sp. C6131 (Prokaryotes > Bacteria > other Gammaproteobacteria > Marinimicrobium)
Derived from the reference map by orthology, which does not show that the pathway is active here.

Reactions:
5-Carboxy-2-pentenoyl-CoA => (3S)-3-Hydroxyadipyl-CoA. 5-Carboxy-2-pentenoyl-CoA + H2O <=> (3S)-3-Hydroxyadipyl-CoA (R06942, EC 4.2.1.17). Catalysed by 3-hydroxyacyl-CoA dehydrogenase / enoyl-CoA hydratase / 3-hydroxybutyryl-CoA epimerase: OOT55_05165; 3-hydroxyacyl-CoA dehydrogenase / enoyl-CoA hydratase / 3-hydroxybutyryl-CoA epimerase / enoyl-CoA isomerase: fadB (OOT55_05375).
(3S)-3-Hydroxyadipyl-CoA => 3-Oxoadipyl-CoA. (3S)-3-Hydroxyadipyl-CoA + NAD+ <=> 3-Oxoadipyl-CoA + NADH + H+ (R06941, EC 1.1.1.35). Catalysed by 3-hydroxyacyl-CoA dehydrogenase / enoyl-CoA hydratase / 3-hydroxybutyryl-CoA epimerase: OOT55_05165; 3-hydroxyacyl-CoA dehydrogenase / enoyl-CoA hydratase / 3-hydroxybutyryl-CoA epimerase / enoyl-CoA isomerase: fadB.

Name of this pathway: Caprolactam degradation - Marinimicrobium sp. C6131
KEGG pathway mke00930
Class: Metabolism > Xenobiotics biodegradation and metabolism
